MapMan bin: Cell cycle organisation > mitosis and meiosis > meiotic recombination > meiotic double strand break processing > ssDNA endonuclease (COM1/SAE2)
Species: Phyllostachys edulis
Database: MapMan bin assignment (PLAZA 5.0)
Identifier: 13.3.5.3.3
Parent bin: Cell cycle organisation > mitosis and meiosis > meiotic recombination > meiotic double strand break processing

Genes assigned to this bin (4):
PH02Gene44449, PH02Gene25665, PH02Gene44450, PH02Gene44451
